One subsystem of EMBL GEMs Shewanella loihica PV 4, a genome-scale metabolic model of Shewanella loihica PV 4: 12 reactions and 14 genes.
The model file names no subsystems; reactions are grouped by the subsystem or pathway that their identifiers have in BiGG, VMH, KEGG or MetaCyc, so a group may be only a fragment of its pathway.

1. Alkaline phosphatase  Dihydroneopterin, EC 3.1.3.1
   2-Amino-4-hydroxy-6-(erythro-1,2,3-trihydroxypropyl)dihydropteridine triphosphate + 3 H2O → Dihydroneopterin + 2 H+ + 3 Phosphate  (cytosol)
   Genes: WP_011864959.1 or WP_011867022.1 or WP_041407009.1

2. Dihydrofolate reductase
   7,8-Dihydrofolate + NADP+ ⇌ NADPH + Folate  (cytosol)
   Genes: WP_011864680.1

3. Glycolaldehyde dehydrogenase, EC 1.2.1.21
   Glycolaldehyde + H2O + NAD+ → Glycolate + 2 H+ + NADH  (cytosol)

4. Aminomethyltransferase, EC 2.1.2.10
   5-Formyltetrahydrofolate + H+ → H2O + 5,10-Methenyltetrahydrofolate  (cytosol)
   Genes: WP_011866865.1

5. Methenyltetrahydrofolate cyclohydrolase, EC 3.5.4.9
   H2O + 5,10-Methenyltetrahydrofolate ⇌ 10-Formyltetrahydrofolate + H+  (cytosol)
   Genes: WP_011864249.1 or WP_011866307.1

6. Formyltetrahydrofolate deformylase, EC 3.5.1.10
   10-Formyltetrahydrofolate + H2O → Formate + H+ + 5,6,7,8-Tetrahydrofolate  (cytosol)
   Genes: WP_011866437.1

7. Formate-tetrahydrofolate ligase, EC 6.3.4.3
   ATP + Formate + 5,6,7,8-Tetrahydrofolate → 10-Formyltetrahydrofolate + ADP + Phosphate  (cytosol)
   Genes: WP_011864249.1

8. Glycine Cleavage System, EC 2.1.2.10
   Glycine + NAD+ + 5,6,7,8-Tetrahydrofolate → CO2 + 5,10-Methylenetetrahydrofolate + NADH + Ammonium  (cytosol)
   Genes: WP_011866858.1 and WP_011866859.1 and WP_011866860.1 and WP_011867225.1

9. Methylenetetrahydrofolate dehydrogenase (NADP), EC 1.5.1.5
   5,10-Methylenetetrahydrofolate + NADP+ ⇌ 5,10-Methenyltetrahydrofolate + NADPH  (cytosol)
   Genes: WP_011864249.1 or WP_011866307.1

10. Tetrahydrofolate aminomethyltransferase, EC 2.1.2.10
   H2O + 5,10-Methenyltetrahydrofolate → 5-Formyltetrahydrofolate + H+  (cytosol)
   Genes: WP_011864987.1

11. 5,10-methylenetetrahydrofolate reductase (NADH), EC 1.5.1.20
   2 H+ + 5,10-Methylenetetrahydrofolate + NADH → 5-Methyltetrahydrofolate + NAD+  (cytosol)
   Genes: WP_011864328.1

12. 5,10-methylenetetrahydrofolate reductase (NADH), EC 1.5.1.20
   H+ + 5,10-Methylenetetrahydrofolate + NADH → 5-Methyltetrahydrofolate + NAD+  (cytosol)
   Genes: WP_011864328.1

Genes: WP_011864959.1, WP_011867022.1, WP_041407009.1, WP_011864680.1, WP_011866865.1, WP_011866437.1, WP_011864249.1, WP_011866858.1, WP_011866859.1, WP_011866860.1, WP_011867225.1, WP_011866307.1, WP_011864328.1, WP_011864987.1

Subsystem: Folate Metabolism